L-methionine biosynthesis via de novo pathway in Allostigmatella aurantiaca

Class: Amino-acid biosynthesis. Proteins placed by automatic annotation (unreviewed entries).

Sub-pathway: L-homoserine from L-aspartate
Step 1 of 3: aspartate kinase (EC 2.7.2.4). Genes: Q93TX4, SAMN05444354_10610 (A0A1H7Q500), SAMN05444354_111157 (A0A1H7VM15), SAMN05444354_11212 (A0A1H7VW31), SAMN05444354_13534 (A0A1H8EZL7)
  L-aspartate + ATP = 4-phospho-L-aspartate + ADP [RHEA:23776]
Step 3 of 3: homoserine dehydrogenase (EC 1.1.1.3). Genes: SAMN05444354_10228 (A0A1H7IX40)
  L-homoserine + NADP(+) = L-aspartate 4-semialdehyde + NADPH + H(+) [RHEA:15761]

Sub-pathway: L-methionine from L-homocysteine (MetH route)
Step 1 of 1: methionine synthase (EC 2.1.1.13). Genes: SAMN05444354_101534 (A0A1H7GVC0)
  (6S)-5-methyl-5,6,7,8-tetrahydrofolate + L-homocysteine = (6S)-5,6,7,8-tetrahydrofolate + L-methionine [RHEA:11172]

Sub-pathway: O-acetyl-L-homoserine from L-homoserine
Step 1 of 1: homoserine O-acetyltransferase (EC 2.3.1.31). Genes: metXA (SAMN05444354_114117, A0A1H7X5Z6)
  L-homoserine + acetyl-CoA = O-acetyl-L-homoserine + CoA [RHEA:13701]

Not placed at a step:
Other members. Genes: SAMN05444354_12819 (A0A1H8CZT0)
